A KEGG organism pathway
Organism: Glutamicibacter protophormiae (Prokaryotes > Bacteria > Actinomycetota > Glutamicibacter)
Genes are placed on KEGG's reference pathway by orthology. The organism may not use every step.
Only part of this genome's gene assignments is listed here.

## Interactions and regulation (reference wiring, genes placed by orthology)
* JQN66_05480 [luxS] is linked to R-THMF (relation type not given).

## Genes
* JQN66_06165: 3-deoxy-7-phosphoheptulonate synthase class II [K01626; EC 2.5.1.54]
* JQN66_10235: anthranilate synthase component I [K01657; EC 4.1.3.27]
* JQN66_04100: long-chain fatty acid--CoA ligase [K01897; EC 6.2.1.3]
* JQN66_06145: long-chain fatty acid--CoA ligase [K01897; EC 6.2.1.3]
* JQN66_14515: AMP-binding protein [K01897; EC 6.2.1.3]
* JQN66_14880: long-chain fatty acid--CoA ligase [K01897; EC 6.2.1.3]
* JQN66_16800: branched-chain amino acid transport system ATP-binding protein [K01995, K01998]
* JQN66_16795: branched-chain amino acid transport system ATP-binding protein [K01996]
* JQN66_16805: branched-chain amino acid transport system permease protein [K01997]
* JQN66_16810: branched-chain amino acid transport system substrate-binding protein [K01999]
* secA (JQN66_10940): preprotein translocase subunit SecA [K03070; EC 7.4.2.8]
* secE (JQN66_12140): preprotein translocase subunit SecE [K03073]
* secG (JQN66_09925): preprotein translocase subunit SecG [K03075]
* secY (JQN66_11940): preprotein translocase subunit SecY [K03076]
* ffh (JQN66_07645): signal recognition particle protein [K03106; EC 3.6.5.4]
* ftsY (JQN66_07620): fused signal recognition particle receptor [K03110]
* yajC (JQN66_08940): preprotein translocase subunit YajC [K03210]
* yidC (JQN66_17760): membrane protein insertase YidC [K03217]
* JQN66_05480: S-ribosylhomocysteine lyase [K07173; EC 4.4.1.21]
* JQN66_04775: DMT family transporter [K09936]
* JQN66_05010: oligopeptide transport system ATP-binding protein [K10823, K15583]
* ribD (JQN66_10280): bifunctional diaminohydroxyphosphoribosylaminopyrimidine deaminase/5-amino-6-(5-phosphoribosylamino)uracil reductase RibD [K11752; EC 3.5.4.26, 1.1.1.193]
* JQN66_04995: oligopeptide transport system substrate-binding protein [K15580]
* JQN66_05000: oligopeptide transport system permease protein [K15581]
* JQN66_05005: oligopeptide transport system permease protein [K15582]

Name of this pathway: Quorum sensing - Glutamicibacter protophormiae
KEGG pathway gpr02024
Class: Cellular Processes > Cellular community - prokaryotes

Quorum sensing (QS) is a regulatory system that allows bacteria to share information about cell density and adjust gene expression accordingly. All QS bacteria produce and release chemical signal molecules called autoinducers (AIs) that increase in concentration as a function of cell density. The most commonly studied AIs belong to one of the following three categories: acylated homoserine lactones, also referred to as AI-1, used by Gram-negative bacteria; peptide signals, used by Gram-positive bacteria; and AI-2, used by both Gram-negative and Gram-positive bacteria. QS can be divided into at least 4 steps: production of AIs by the bacterial cell; release of AIs, either actively or passively, into the surrounding environment; recognition of AIs by specific receptors; and leading to changes in gene regulation once they exceed a threshold concentration. The processes controlled by QS include virulence, competence, conjugation, antibiotic production, motility, sporulation, and biofilm formation.
